A KEGG organism pathway
Organism: Enterococcus thailandicus (Prokaryotes > Bacteria > Bacilli > Enterococcus)
Genes are placed on KEGG's reference pathway by orthology. The organism may not use every step.

[Reactions]
D-Glucose 1-phosphate => UDP-glucose. UTP + D-Glucose 1-phosphate <=> Diphosphate + UDP-glucose (R00289, EC 2.7.7.9). Catalysed by UTP--glucose-1-phosphate uridylyltransferase: galU (CK496_03160), galU (CK496_09685).
D-Glucose 1-phosphate <=> D-Glucose 6-phosphate (R08639, EC 5.4.2.2). Catalysed by phosphoglucomutase: CK496_03240.
D-Glucose => D-Glucose 6-phosphate. ATP + D-Glucose <=> ADP + D-Glucose 6-phosphate (R00299, EC 2.7.1.2). Catalysed by glucokinase: CK496_04800.
beta-D-Glucose 1-phosphate <=> D-Glucose 6-phosphate (R11310, EC 5.4.2.6). Catalysed by beta-phosphoglucomutase: pgmB (CK496_01670).
D-Glucose 6-phosphate <=> D-Fructose 6-phosphate (R00771, EC 5.3.1.9). Catalysed by glucose-6-phosphate isomerase: pgi (CK496_03810).
alpha,alpha'-Trehalose 6-phosphate => D-Glucose + D-Glucose 6-phosphate. H2O + alpha,alpha'-Trehalose 6-phosphate <=> D-Glucose + D-Glucose 6-phosphate (R00837, EC 3.2.1.122, 3.2.1.93). Catalysed by trehalose-6-phosphate hydrolase: treC (CK496_01850); maltose-6'-phosphate glucosidase: CK496_01250, CK496_02610.
alpha,alpha-Trehalose => alpha,alpha'-Trehalose 6-phosphate. alpha,alpha-Trehalose + Protein N(pi)-phospho-L-histidine <=> alpha,alpha'-Trehalose 6-phosphate + Protein histidine (R02780, EC 2.7.1.201). Catalysed by sugar PTS system EIIA component: CK496_02615; trehalose PTS system EIIBC or EIIBCA component: CK496_00705.
Cellobiose => D-Glucose. Cellobiose + H2O <=> 2 D-Glucose (R00306, EC 3.2.1.21). Catalysed by beta-glucosidase: CK496_06730, CK496_06850, CK496_09255; beta-glucosidase: CK496_06140.
Cellobiose => 6-Phospho-beta-D-glucosyl-(1,4)-D-glucose. Protein N(pi)-phospho-L-histidine + Cellobiose <=> Protein histidine + 6-Phospho-beta-D-glucosyl-(1,4)-D-glucose (R11172, EC 2.7.1.205). Catalysed by cellobiose PTS system EIIA component: CK496_01375, CK496_05335, CK496_08615; cellobiose PTS system EIIB component: CK496_01370, CK496_03055, CK496_05325, CK496_06265, CK496_08620; cellobiose PTS system EIIC component: CK496_01380, CK496_02490, celB (CK496_04135), CK496_05330, CK496_06150, celB (CK496_06270), CK496_06735, CK496_08610, CK496_09070, CK496_10150, CK496_10660, CK496_10685, CK496_10755.
6-Phospho-beta-D-glucosyl-(1,4)-D-glucose => D-Glucose 6-phosphate + D-Glucose. 6-Phospho-beta-D-glucosyl-(1,4)-D-glucose + H2O <=> D-Glucose + D-Glucose 6-phosphate (R00839, EC 3.2.1.86). Catalysed by 6-phospho-beta-glucosidase: CK496_03220; 6-phospho-beta-glucosidase: CK496_02165, CK496_03230, CK496_04140, CK496_05340, CK496_06570, CK496_09060, CK496_09260, CK496_09915, CK496_10165, CK496_10680.
Cellodextrin => Cellobiose + D-Glucose. Cellodextrin + (n-2) H2O <=> (n-2) D-Glucose + Cellobiose (R02887, EC 3.2.1.21). Catalysed by beta-glucosidase: CK496_06730, CK496_06850, CK496_09255; beta-glucosidase: CK496_06140.
Starch <=> Dextrin + Maltose (R02112, EC 3.2.1.133). Catalysed by cyclomaltodextrinase / maltogenic alpha-amylase / neopullulanase: CK496_06785.
Maltose => D-Glucose. Maltose + H2O <=> 2 D-Glucose (R00028, EC 3.2.1.20). Catalysed by alpha-glucosidase: CK496_06545.
Maltose => D-Glucose + beta-D-Glucose 1-phosphate. Maltose + Orthophosphate <=> D-Glucose + beta-D-Glucose 1-phosphate (R01555, EC 2.4.1.8). Catalysed by maltose phosphorylase: CK496_01675.
Maltose => Maltose 6'-phosphate. Protein N(pi)-phospho-L-histidine + Maltose <=> Protein histidine + Maltose 6'-phosphate (R04111, EC 2.7.1.208). Catalysed by alpha-glucoside PTS system EIICB component: CK496_01245; sugar PTS system EIIA component: CK496_02615; maltose PTS system EIICB or EIICBA component: CK496_01680.
Maltose 6'-phosphate => D-Glucose + D-Glucose 6-phosphate. H2O + Maltose 6'-phosphate <=> D-Glucose + D-Glucose 6-phosphate (R00838, EC 3.2.1.122). Catalysed by maltose-6'-phosphate glucosidase: CK496_01250, CK496_02610.
Maltose 6'-phosphate => Maltose. Maltose 6'-phosphate + H2O <=> Maltose + Orthophosphate (R10486, EC 3.1.3.90). Catalysed by maltose 6'-phosphate phosphatase: CK496_01685.
Cyclomaltodextrin => Maltodextrin. Cyclomaltodextrin + H2O <=> Maltodextrin (R03122, EC 3.2.1.54). Catalysed by cyclomaltodextrinase / maltogenic alpha-amylase / neopullulanase: CK496_06785.
Maltodextrin => Maltose. Maltodextrin + H2O <=> Maltose (R11262, EC 3.2.1.133). Catalysed by cyclomaltodextrinase / maltogenic alpha-amylase / neopullulanase: CK496_06785.
Sucrose => D-Glucose + D-Fructose. Sucrose + H2O <=> D-Fructose + D-Glucose (R00801, EC 3.2.1.20, 3.2.1.26). Catalysed by alpha-glucosidase: CK496_06545; beta-fructofuranosidase: CK496_05950.
D-Fructose => D-Fructose 6-phosphate. ATP + D-Fructose <=> ADP + D-Fructose 6-phosphate (R00760, EC 2.7.1.4). Catalysed by fructokinase: CK496_11320.
Sucrose => Sucrose 6-phosphate. Sucrose + Protein N(pi)-phospho-L-histidine <=> Sucrose 6-phosphate + Protein histidine (R00811, EC 2.7.1.211). Catalysed by sucrose PTS system EIIBCA or EIIBC component: CK496_02275, CK496_05945.
Sucrose 6-phosphate => D-Fructose + D-Glucose 6-phosphate. Sucrose 6-phosphate + H2O <=> D-Fructose + D-Glucose 6-phosphate (R03921, EC 3.2.1.26). Catalysed by beta-fructofuranosidase: CK496_05950.
beta-D-Glucoside => D-Glucose. beta-D-Glucoside + H2O <=> D-Glucose + ROH (R03527, EC 3.2.1.21). Catalysed by beta-glucosidase: CK496_06730, CK496_06850, CK496_09255; beta-glucosidase: CK496_06140.

The pathway described above: Starch and sucrose metabolism - Enterococcus thailandicus
KEGG pathway eth00500
Class: Metabolism > Carbohydrate metabolism
